# Redox homeostasis > ascorbate-based redox regulation > ascorbate metabolism > L-gulose and D-gluconorate biosynthesis pathways > L-gulono-1,4-lactone oxidase (GULLO)

Organism: Schrenkiella parvula
Source: MapMan bin assignment (PLAZA 5.0)

Genes assigned to this bin (6):
- Sp4g28770
- Sp6g18280
- Sp4g28780
- Sp6g18290
- Sp6g32060
- Sp3g21360

Identifier: 10.5.6.2.1
Parent bin: Redox homeostasis > ascorbate-based redox regulation > ascorbate metabolism > L-gulose and D-gluconorate biosynthesis pathways
